MapMan bin: Vesicle trafficking > endocytic trafficking > endocytic recycling
Species: Gossypium hirsutum
Database: MapMan bin assignment (PLAZA 5.0)
Identifier: 22.4.4
Parent bin: Vesicle trafficking > endocytic trafficking
Child terms with annotated genes: Vesicle trafficking > endocytic trafficking > endocytic recycling > regulatory protein (EHD) (7)

Vesicle trafficking > endocytic trafficking > endocytic recycling > regulatory protein (EHD) (7):
Gohir.A01G084000, Gohir.A10G010300, Gohir.A11G278200, Gohir.D01G070400, Gohir.D10G010000, Gohir.D11G226400, Gohir.D11G288300
